Organism: Azospirillum griseum. Proteins placed by automatic annotation (unreviewed entries).

Member: enoyl-[acyl-carrier-protein] reductase (NADH) (EC 1.3.1.9). Genes: fabI (EJ903_04425, A0A3S0I477), fabI (EJ903_03860, A0A431VMQ7)
  a 2,3-saturated acyl-[ACP] + NAD(+) = a (2E)-enoyl-[ACP] + NADH + H(+) [RHEA:10240]
Member: beta-ketoacyl-[acyl-carrier-protein] synthase III (EC 2.3.1.180). Genes: fabH (EJ903_00100, A0A3S0JLR3)
  malonyl-[ACP] + acetyl-CoA + H(+) = 3-oxobutanoyl-[ACP] + CO2 + CoA [RHEA:12080]
Member: 3-oxoacyl-[acyl-carrier-protein] reductase (EC 1.1.1.100). Genes: fabG (EJ903_08425, A0A431VIY8)
  a (3R)-hydroxyacyl-[ACP] + NADP(+) = a 3-oxoacyl-[ACP] + NADPH + H(+) [RHEA:17397]
Member: beta-ketoacyl-[acyl-carrier-protein] synthase I (EC 2.3.1.41); beta-ketoacyl-[acyl-carrier-protein] synthase II (EC 2.3.1.179). Genes: fabF (EJ903_08435, A0A3S0I202), fabF (EJ903_05250, A0A3S0KD70)
  a fatty acyl-[ACP] + malonyl-[ACP] + H(+) = a 3-oxoacyl-[ACP] + holo-[ACP] + CO2 [RHEA:22836]
  (9Z)-hexadecenoyl-[ACP] + malonyl-[ACP] + H(+) = 3-oxo-(11Z)-octadecenoyl-[ACP] + holo-[ACP] + CO2 [RHEA:55040]
Other members. Genes: accB (EJ903_14035, A0A3S0KXK6), acpP (EJ903_08430, A0A431VIH8)

Pathway: fatty acid biosynthesis (lipid metabolism) in Azospirillum griseum.
